A KEGG organism pathway
Organism: Coprobacter secundus subsp. similis (Prokaryotes > Bacteria > Bacteroidota > Coprobacter)
Derived from the reference map by orthology, which does not show that the pathway is active here.

Reactions:
* L-Alanine <=> D-Alanine (R00401, EC 5.1.1.1). Catalysed by Alr-MurF fusion protein: Cop2CBH44_19300.
* D-Alanine => D-Alanyl-D-alanine. ATP + 2 D-Alanine <=> ADP + Orthophosphate + D-Alanyl-D-alanine (R01150, EC 6.3.2.4). Catalysed by D-alanine-D-alanine ligase: ddl (Cop2CBH44_19000).
* D-Glutamine => D-Glutamate. D-Glutamine + H2O <=> D-Glutamate + Ammonia (R01579, EC 3.5.1.2). Catalysed by glutaminase: glsA (Cop2CBH44_16990).
* D-Glutamate => UDP-N-acetylmuramoyl-L-alanyl-D-glutamate. ATP + UDP-N-acetylmuramoyl-L-alanine + D-Glutamate <=> ADP + Orthophosphate + UDP-N-acetylmuramoyl-L-alanyl-D-glutamate (R02783, EC 6.3.2.9). Catalysed by UDP-N-acetylmuramoylalanine--D-glutamate ligase: murD (Cop2CBH44_24810).
* N-Acetyl-D-glutamate <=> N-Acetyl-L-glutamate (R13097, EC 5.1.1.25). Catalysed by L-Ala-D/L-Glu epimerase / N-acetyl-D-glutamate racemase: Cop2CBH44_15420.
* L-Glutamate <=> D-Glutamate (R00260, EC 5.1.1.3). Catalysed by glutamate racemase: murI (Cop2CBH44_25630).
* LL-2,6-Diaminoheptanedioate <=> meso-2,6-Diaminoheptanedioate (R02735, EC 5.1.1.7). Catalysed by diaminopimelate epimerase: dapF (Cop2CBH44_05420).
* meso-2,6-Diaminoheptanedioate => L-Lysine. meso-2,6-Diaminoheptanedioate <=> L-Lysine + CO2 (R00451, EC 4.1.1.20). Catalysed by diaminopimelate decarboxylase: lysA (Cop2CBH44_08260).

Name of this pathway: D-Amino acid metabolism - Coprobacter secundus subsp. similis
KEGG pathway copr00470
Class: Metabolism > Metabolism of other amino acids
